Prostaglandin biosynthesis in Lates calcarifer

Class: Lipid metabolism. Proteins placed by automatic annotation (unreviewed entries).

Member: prostaglandin-E synthase (EC 5.3.99.3). Genes: PTGES2 (A0A4W6CQ50)
  prostaglandin H2 = prostaglandin E2 [RHEA:12893]
  prostaglandin H2 = (12S)-hydroxy-(5Z,8E,10E)-heptadecatrienoate + malonaldehyde [RHEA:48644]
Member. Genes: PTGS1 (A0A4W6BYZ5)
  (9Z,12Z)-octadecadienoate + AH2 + O2 = (9R)-hydroxy-(10E,12Z)-octadecadienoate + A + H2O [RHEA:75447]
  (9Z,12Z)-octadecadienoate + AH2 + O2 = (9S)-hydroxy-(10E,12Z)-octadecadienoate + A + H2O [RHEA:75459]
  (9Z,12Z)-octadecadienoate + AH2 + O2 = (13S)-hydroxy-(9Z,11E)-octadecadienoate + A + H2O [RHEA:75451]
  (9Z,12Z)-octadecadienoate + AH2 + O2 = (13R)-hydroxy-(9Z,11E)-octadecadienoate + A + H2O [RHEA:75455]
Member. Genes: PTGS2 (A0A4W6CZA0)
  (9Z,12Z)-octadecadienoate + AH2 + O2 = (13S)-hydroxy-(9Z,11E)-octadecadienoate + A + H2O [RHEA:75451]
  (9Z,12Z)-octadecadienoate + AH2 + O2 = (13R)-hydroxy-(9Z,11E)-octadecadienoate + A + H2O [RHEA:75455]
  (9Z,12Z)-octadecadienoate + AH2 + O2 = (9R)-hydroxy-(10E,12Z)-octadecadienoate + A + H2O [RHEA:75447]
  (9Z,12Z)-octadecadienoate + AH2 + O2 = (9S)-hydroxy-(10E,12Z)-octadecadienoate + A + H2O [RHEA:75459]
Member. Genes: PTGS2 (A0A4W6CZB9), PTGS1 (A0A4W6ECP0)
  (9Z,12Z)-octadecadienoate + AH2 + O2 = (9S)-hydroxy-(10E,12Z)-octadecadienoate + A + H2O [RHEA:75459]
  (9Z,12Z)-octadecadienoate + AH2 + O2 = (9R)-hydroxy-(10E,12Z)-octadecadienoate + A + H2O [RHEA:75447]
  (9Z,12Z)-octadecadienoate + AH2 + O2 = (13S)-hydroxy-(9Z,11E)-octadecadienoate + A + H2O [RHEA:75451]
  (9Z,12Z)-octadecadienoate + AH2 + O2 = (13R)-hydroxy-(9Z,11E)-octadecadienoate + A + H2O [RHEA:75455]
Other members. Genes: COX1a (A0A160E709), COX1b (A0A167MHT9)
